MapMan bin: Carbohydrate metabolism > starch metabolism > biosynthesis > ISA1-ISA2 isoamylase-type starch debranching complex > component ISA2
Species: Brassica oleracea
Database: MapMan bin assignment (PLAZA 5.0)
Identifier: 3.2.2.6.2
Parent bin: Carbohydrate metabolism > starch metabolism > biosynthesis > ISA1-ISA2 isoamylase-type starch debranching complex

Genes assigned to this bin (2):
- BolC5t28961H
- BolC8t46852H
